One subsystem of EMBL GEMs Mycobacterium senuense DSM 44999, a genome-scale metabolic model of Mycobacterium senuense DSM 44999: 12 reactions and 13 genes.
The model file names no subsystems; reactions are grouped by the subsystem or pathway that their identifiers have in BiGG, VMH, KEGG or MetaCyc, so a group may be only a fragment of its pathway.

1. Folate reductase, EC 1.5.1.3
   NADPH + Folate -> 7,8-Dihydrofolate + NADP+  (cytosol)
   Genes: WP_085086591.1

2. Glycolaldehyde dehydrogenase, EC 1.2.1.21
   Glycolaldehyde + H2O + NAD+ -> Glycolate + 2 H+ + NADH  (cytosol)
   Genes: WP_085083496.1 or WP_085088131.1 or WP_085088603.1

3. 2-amino-4-hydroxy-6-hydroxymethyldihydropteridine diphosphokinase
   ATP + 2 Amino 4 hydroxy 6 hydroxymethyl 7 8 dihydropteridine -> AMP + H+ + 2 Amino 4 hydroxy 6 hydroxymethyl 7 8 dihydropteridine diphosphate  (cytosol)
   Genes: WP_085085789.1

4. Dihydropteroate synthase, EC 2.5.1.15
   4-Aminobenzoate + 2 Amino 4 hydroxy 6 hydroxymethyl 7 8 dihydropteridine diphosphate -> Dihydropteroate + Diphosphate  (cytosol)
   Genes: WP_085085679.1 or WP_085088898.1

5. Aminomethyltransferase, EC 2.1.2.10
   5-Formyltetrahydrofolate + H+ -> H2O + 5,10-Methenyltetrahydrofolate  (cytosol)
   Genes: WP_085082494.1 or WP_085082705.1

6. Methenyltetrahydrofolate cyclohydrolase, EC 3.5.4.9
   H2O + 5,10-Methenyltetrahydrofolate <-> 10-Formyltetrahydrofolate + H+  (cytosol)
   Genes: WP_085083304.1

7. Formyltetrahydrofolate deformylase, EC 3.5.1.10
   10-Formyltetrahydrofolate + H2O -> Formate + H+ + 5,6,7,8-Tetrahydrofolate  (cytosol)
   Genes: WP_085086359.1

8. Glycine Cleavage System, EC 2.1.2.10
   Glycine + NAD+ + 5,6,7,8-Tetrahydrofolate -> CO2 + 5,10-Methylenetetrahydrofolate + NADH + Ammonium  (cytosol)
   Genes: WP_085084002.1

9. Methylenetetrahydrofolate dehydrogenase (NADP), EC 1.5.1.5
   5,10-Methylenetetrahydrofolate + NADP+ <-> 5,10-Methenyltetrahydrofolate + NADPH  (cytosol)
   Genes: WP_085083304.1

10. Tetrahydrofolate aminomethyltransferase, EC 2.1.2.10
   H2O + 5,10-Methenyltetrahydrofolate -> 5-Formyltetrahydrofolate + H+  (cytosol)

11. 5 formethyltetrahydrofolate cyclo ligase, EC 6.3.3.2
   5-Formyltetrahydrofolate + ATP -> ADP + 5,10-Methenyltetrahydrofolate + Phosphate  (cytosol)
   Genes: WP_085082494.1

12. Methylenetetrahydrofolate dehydrogenase  NAD, EC 1.5.1.15
   5,10-Methylenetetrahydrofolate + NAD+ -> 5,10-Methenyltetrahydrofolate + NADH  (cytosol)
   Genes: WP_085083304.1 or WP_085084347.1

Subsystem: Folate Metabolism